MapMan bin: Protein biosynthesis > organelle machinery > mitochondrial ribosome > large ribosomal subunit proteome > component mtRPL30
Species: Setaria viridis
Database: MapMan bin assignment (PLAZA 5.0)
Identifier: 17.7.1.1.27
Parent bin: Protein biosynthesis > organelle machinery > mitochondrial ribosome > large ribosomal subunit proteome

Genes assigned to this bin (2):
- LOC117848614 (uncharacterized LOC117848614)
- LOC117865391 (uncharacterized LOC117865391)
